# Protein modification > phosphorylation > TKL protein kinase superfamily > protein kinase (WAK/WAKL)

Organism: Davidia involucrata
Source: MapMan bin assignment (PLAZA 5.0)

Genes assigned to this bin (39):
- Dinv31544
- Dinv27247
- Dinv13150
- Dinv27244
- Dinv03463
- Dinv01879
- Dinv00091
- Dinv11549
- Dinv33572
- Dinv05137
- Dinv27254
- Dinv37366
- Dinv34749
- Dinv27249
- Dinv03469
- Dinv11403
- Dinv35840
- Dinv03453
- Dinv30852
- Dinv02508
- Dinv27255
- Dinv13176
- Dinv01613
- Dinv27253
- Dinv27332
- Dinv41155
- Dinv02507
- Dinv13177
- Dinv27251
- Dinv31545
- Dinv27250
- Dinv41158
- Dinv00349
- Dinv02510
- Dinv13149
- Dinv03345
- Dinv19680
- Dinv03457
- Dinv03467

Identifier: 18.4.1.25
Parent bin: Protein modification > phosphorylation > TKL protein kinase superfamily
